Organism: Lihuaxuella thermophila. Proteins placed by automatic annotation (unreviewed entries).

Sub-pathway: L-seryl-tRNA(Sec) from L-serine and tRNA(Sec)
Step 1 of 1: serine--tRNA ligase (EC 6.1.1.11). Genes: serS (SAMN05444955_102250, A0A1H8BLK8)
  tRNA(Ser) + L-serine + ATP = L-seryl-tRNA(Ser) + AMP + diphosphate + H(+) [RHEA:12292]
  tRNA(Sec) + L-serine + ATP = L-seryl-tRNA(Sec) + AMP + diphosphate + H(+) [RHEA:42580]

Pathway: selenocysteinyl-tRNA(Sec) biosynthesis (aminoacyl-trna biosynthesis) in Lihuaxuella thermophila.
